Organism: Dokdonia sinensis. Proteins placed by automatic annotation (unreviewed entries).

Member: thymidylate synthase (EC 2.1.1.45). Genes: thyA (EAX61_13640, A0A3M0G412)
  dUMP + (6R)-5,10-methylene-5,6,7,8-tetrahydrofolate = 7,8-dihydrofolate + dTMP [RHEA:12104]

Pathway: dTTP biosynthesis (pyrimidine metabolism) in Dokdonia sinensis.
